# ORGLA12G0080500 targets

Organism: Oryza glaberrima
Source: PlantRegMap
Method: promoter motif matches that lie in conserved elements or pass the FunTFBS conservation filter

Targets with a functional binding site (FunTFBS) (73):
ORGLA06G0183500, ORGLA01G0299500, EPlOGLG00000018136, ORGLA01G0372700, EPlOGLG00000032803, EPlOGLG00000038925, ORGLA01G0347500, ORGLA03G0242900, ORGLA03G0165000, EPlOGLG00000028054, EPlOGLG00000033272, EPlOGLG00000023168, ORGLA07G0262900, EPlOGLG00000007938, ORGLA03G0286600, EPlOGLG00000023139, EPlOGLG00000001405, EPlOGLG00000029640, EPlOGLG00000021116, EPlOGLG00000021832, EPlOGLG00000009444, atpA, EPlOGLG00000015856, EPlOGLG00000005684, EPlOGLG00000029278,
ORGLA04G0065800, ORGLA05G0113300, EPlOGLG00000007531, ORGLA05G0068900, EPlOGLG00000040514, EPlOGLG00000022511, EPlOGLG00000017136, EPlOGLG00000012430, ORGLA09G0087300, EPlOGLG00000007696, ORGLA06G0191200, EPlOGLG00000016071, EPlOGLG00000019567, EPlOGLG00000006623, EPlOGLG00000035644, EPlOGLG00000008174, ORGLA06G0178600, ORGLA11G0120500, ORGLA06G0186000, ORGLA06G0166900, EPlOGLG00000009367, ORGLA04G0138500, ORGLA11G0150600, EPlOGLG00000031451, ORGLA03G0228000,
EPlOGLG00000017929, EPlOGLG00000034155, EPlOGLG00000023626, EPlOGLG00000010679, EPlOGLG00000008832, EPlOGLG00000017422, EPlOGLG00000001184, EPlOGLG00000010388, EPlOGLG00000005398, ORGLA05G0221300, EPlOGLG00000017253, EPlOGLG00000004454, EPlOGLG00000018208, EPlOGLG00000010377, EPlOGLG00000023987, ORGLA11G0190600, EPlOGLG00000029020, EPlOGLG00000020663, ORGLA04G0226300, EPlOGLG00000022503, EPlOGLG00000025174, ORGLA04G0270300, ORGLA02G0124500

Targets with a motif in a conserved element (259):
ORGLA02G0207800, ORGLA01G0304400, EPlOGLG00000017030, EPlOGLG00000018814, EPlOGLG00000012685, EPlOGLG00000037942, ORGLA04G0034500, ORGLA04G0227200, ORGLA02G0189800, EPlOGLG00000027856, ORGLA06G0216200, EPlOGLG00000031356, EPlOGLG00000038845, EPlOGLG00000026561, ORGLA06G0208200, EPlOGLG00000031551, ORGLA12G0014000, EPlOGLG00000001156, ORGLA04G0127700, ORGLA01G0375500, EPlOGLG00000009507, EPlOGLG00000039795, ORGLA01G0065100, EPlOGLG00000008906, ORGLA03G0086900,
EPlOGLG00000029059, ORGLA07G0042700, ORGLA02G0151400, EPlOGLG00000031113, EPlOGLG00000035090, ORGLA10G0101000, ORGLA04G0069500, ORGLA05G0135600, EPlOGLG00000028528, ORGLA04G0116600, EPlOGLG00000029875, EPlOGLG00000019852, EPlOGLG00000026709, EPlOGLG00000006999, EPlOGLG00000005441, ORGLA06G0030300, ORGLA04G0177900, EPlOGLG00000018878, ORGLA05G0001800, EPlOGLG00000035732, EPlOGLG00000028606, ORGLA10G0080600, ORGLA08G0069000, ORGLA08G0183700, EPlOGLG00000026554,
EPlOGLG00000025767, ORGLA04G0073300, EPlOGLG00000018808, ORGLA12G0116700, EPlOGLG00000005478, ORGLA06G0209000, EPlOGLG00000020463, ORGLA01G0195700, EPlOGLG00000007759, ORGLA07G0227500, EPlOGLG00000023267, EPlOGLG00000018597, ORGLA02G0153300, ORGLA04G0146000, EPlOGLG00000036654, EPlOGLG00000040151, ORGLA01G0090300, EPlOGLG00000002101, EPlOGLG00000005514, EPlOGLG00000024296, EPlOGLG00000005324, ORGLA06G0047200, ORGLA03G0151400, EPlOGLG00000019027, ORGLA09G0134400,
EPlOGLG00000008123, EPlOGLG00000001615, EPlOGLG00000020964, ORGLA01G0195800, EPlOGLG00000015853, EPlOGLG00000030377, ORGLA01G0246700, ORGLA08G0178300, ORGLA04G0239600, EPlOGLG00000032195, ORGLA06G0091200, ORGLA11G0080700, EPlOGLG00000025797, ORGLA04G0073400, ORGLA04G0212800, EPlOGLG00000037492, ORGLA10G0030500, EPlOGLG00000022863, ORGLA04G0192600, EPlOGLG00000024133, EPlOGLG00000036423, EPlOGLG00000008786, EPlOGLG00000039984, EPlOGLG00000004875, EPlOGLG00000029092,
ORGLA03G0135100, EPlOGLG00000035756, ORGLA12G0110000, ORGLA09G0165300, EPlOGLG00000028974, EPlOGLG00000039781, ORGLA04G0103400, EPlOGLG00000027809, ORGLA05G0189200, EPlOGLG00000025467, EPlOGLG00000019607, ORGLA01G0398700, ORGLA09G0168200, EPlOGLG00000027972, EPlOGLG00000019424, ORGLA09G0173900, EPlOGLG00000037006, EPlOGLG00000014099, EPlOGLG00000028576, EPlOGLG00000023051, ORGLA11G0178100, EPlOGLG00000034832, EPlOGLG00000038874, EPlOGLG00000028396, ORGLA06G0061500,
EPlOGLG00000035787, ORGLA03G0273900, EPlOGLG00000011110, ORGLA07G0013800, ORGLA06G0146100, ORGLA04G0278900, ORGLA06G0251600, ORGLA07G0115900, EPlOGLG00000038136, ORGLA08G0142400, EPlOGLG00000038077, ORGLA01G0282300, EPlOGLG00000013664, EPlOGLG00000016971, ORGLA08G0182700, EPlOGLG00000038789, EPlOGLG00000026322, EPlOGLG00000029062, ORGLA02G0239100, EPlOGLG00000013358, EPlOGLG00000032354, ORGLA04G0245800, EPlOGLG00000036199, ORGLA07G0002500, ORGLA03G0152000,
EPlOGLG00000006412, EPlOGLG00000004666, EPlOGLG00000031772, EPlOGLG00000007446, EPlOGLG00000013217, EPlOGLG00000006944, EPlOGLG00000008272, EPlOGLG00000025826, EPlOGLG00000016633, ORGLA08G0218100, ORGLA05G0134900, ORGLA04G0076900, EPlOGLG00000011673, ORGLA04G0077100, ORGLA12G0041100, ORGLA07G0202400, ORGLA02G0249300, ORGLA05G0203500, EPlOGLG00000032366, ORGLA07G0042800, EPlOGLG00000025434, EPlOGLG00000040716, EPlOGLG00000034958, ORGLA12G0026600, ORGLA09G0126300,
ORGLA07G0126800, EPlOGLG00000037190, EPlOGLG00000010578, EPlOGLG00000002267, EPlOGLG00000003796, EPlOGLG00000039934, EPlOGLG00000027916, EPlOGLG00000023103, EPlOGLG00000038330, EPlOGLG00000031112, EPlOGLG00000023422, EPlOGLG00000029237, EPlOGLG00000001787, EPlOGLG00000012035, ORGLA02G0039100, ORGLA06G0151900, EPlOGLG00000009901, EPlOGLG00000010258, EPlOGLG00000020505, EPlOGLG00000017381, EPlOGLG00000019976, ORGLA11G0167100, EPlOGLG00000022815, EPlOGLG00000026997, EPlOGLG00000022454,
ORGLA11G0133800, ORGLA04G0172700, EPlOGLG00000014818, ORGLA04G0120100, ORGLA11G0180300, EPlOGLG00000024093, EPlOGLG00000041048, EPlOGLG00000012860, ORGLA08G0067300, ORGLA07G0171900, ORGLA05G0028000, EPlOGLG00000011578, EPlOGLG00000026596, ORGLA02G0199600, EPlOGLG00000020810, EPlOGLG00000008163, EPlOGLG00000031132, ORGLA04G0108100, ORGLA07G0096800, ORGLA06G0093800, EPlOGLG00000031520, EPlOGLG00000006223, EPlOGLG00000024446, ORGLA01G0347300, ORGLA10G0119000,
ORGLA06G0178300, EPlOGLG00000026563, ORGLA06G0200200, EPlOGLG00000014346, EPlOGLG00000011826, ORGLA07G0112800, EPlOGLG00000014871, EPlOGLG00000018591, EPlOGLG00000013116, EPlOGLG00000006097, ORGLA09G0016800, ORGLA11G0181100, EPlOGLG00000002104, EPlOGLG00000015299, EPlOGLG00000021968, EPlOGLG00000020425, ORGLA03G0086500, EPlOGLG00000030102, EPlOGLG00000010672, ORGLA04G0161400, ORGLA05G0012800, EPlOGLG00000013637, EPlOGLG00000013920, EPlOGLG00000016439, EPlOGLG00000009557,
ORGLA05G0049300, ORGLA03G0408100, EPlOGLG00000031776, EPlOGLG00000001821, EPlOGLG00000025043, ORGLA10G0053600, ORGLA01G0025800, ORGLA01G0002400, EPlOGLG00000019139
